A KEGG organism pathway
Organism: Clavelina lepadiformis (light-bulb sea squirt) (Eukaryotes > Animals > other Chordates > Tunicates)
Genes are placed on KEGG's reference pathway by orthology. The organism may not use every step.
Only part of this genome's gene assignments is listed here.

[Reaction sequence 1 (genes listed for only part of it)]
(1) L-Histidine => Urocanate. L-Histidine <=> Urocanate + Ammonia (R01168, EC 4.3.1.3). Catalysed by histidine ammonia-lyase: 143448719.
(2) Urocanate => 4-Imidazolone-5-propanoate. 4-Imidazolone-5-propanoate <=> Urocanate + H2O (R02914, EC 4.2.1.49). Catalysed by urocanate hydratase: 143459180.
(3) 4-Imidazolone-5-propanoate => N-Formimino-L-glutamate. 4-Imidazolone-5-propanoate + H2O <=> N-Formimino-L-glutamate (R02288, EC 3.5.2.7). Catalysed by imidazolonepropionase: 143459132.
(4) N-Formimino-L-glutamate => N-Formyl-L-glutamate. Reaction R02286.
(5) N-Formyl-L-glutamate => L-Glutamate. Reaction R00525.

[Further reactions]
* Imidazole-4-acetaldehyde => Imidazole-4-acetate. Imidazole-4-acetaldehyde + NAD+ + H2O <=> Imidazole-4-acetate + NADH + H+ (R04065, EC 1.2.1.3). Catalysed by aldehyde dehydrogenase family 9 member A1: 143469793; aldehyde dehydrogenase family 7 member A1: 143463234.
* N-Formyl-L-aspartate => L-Aspartate. N-Formyl-L-aspartate + H2O <=> Formate + L-Aspartate (R00526, EC 3.5.1.15). Catalysed by aspartoacylase: 143445722.
* Carnosine => beta-Alanyl-N(pi)-methyl-L-histidine. S-Adenosyl-L-methionine + Carnosine <=> S-Adenosyl-L-homocysteine + beta-Alanyl-N(pi)-methyl-L-histidine (R02144, EC 2.1.1.22). Catalysed by carnosine N-methyltransferase: 143465053.

Name of this pathway: Histidine metabolism - Clavelina lepadiformis (light-bulb sea squirt)
KEGG pathway clep00340
Class: Metabolism > Amino acid metabolism
